Organism: Streptomyces scabichelini. Proteins placed by automatic annotation (unreviewed entries).

Other members. Genes: G5C60_18375 (A0A6G4V603), G5C60_19120 (A0A6G4V738), G5C60_39315 (A0A6G4VHP2)

Pathway: mycobactin biosynthesis (siderophore biosynthesis) in Streptomyces scabichelini.
